# Arachidonic acid metabolism - Sus scrofa (pig)
KEGG pathway ssc00590
Organism: Sus scrofa (pig) (Eukaryotes > Animals > Mammals > Artiodactyla)
Genes are placed on KEGG's reference pathway by orthology. The organism may not use every step.
Class: Metabolism > Lipid metabolism

[Reactions]
Phosphatidylcholine <=> Arachidonate. Phosphatidylcholine + H2O <=> 1-Acyl-sn-glycero-3-phosphocholine + Arachidonate (R01317, EC 3.1.1.4). Catalysed by secretory phospholipase A2: PLA2G12B (100152597), PLA2G3 (100511161), PLA2G2D (100512662), PLA2G2F (100513737), PLA2G5 (100514108), PLA2G2C (100514714), PLA2G12A (100517106), PLA2G2A (100738064), 110259864, PLA2G2E (110261109), PLA2G1B (445525); phospholipase B1, membrane-associated: PLB1 (100519306); cytosolic phospholipase A2: PLA2G4B (100152927), PLA2G4F (100513834), PLA2G4E (100514811), PLA2G4A (100520687), PLA2G4D (102162529); calcium-independent phospholipase A2: PLA2G6 (100514711); HRAS-like suppressor 3: PLAAT3 (100512584).
Arachidonate => Prostaglandin G2. Arachidonate + 2 Oxygen <=> Prostaglandin G2 (R01590, EC 1.14.99.1). Catalysed by prostaglandin-endoperoxide synthase 1: PTGS1 (397541); prostaglandin-endoperoxide synthase 2: PTGS2 (397590).
Prostaglandin G2 => Prostaglandin H2. Prostaglandin H2 + Acceptor + H2O <=> Prostaglandin G2 + Reduced acceptor (R00073, EC 1.14.99.1). Catalysed by prostaglandin-endoperoxide synthase 1: PTGS1; prostaglandin-endoperoxide synthase 2: PTGS2.
Prostaglandin F2alpha => 15-Keto-prostaglandin F2alpha. Prostaglandin F2alpha + NAD+ <=> 15-Keto-prostaglandin F2alpha + NADH + H+ (R02683, EC 1.1.1.141). Catalysed by 15-hydroxyprostaglandin dehydrogenase (NAD): HPGD (100156186).
Prostaglandin H2 <=> Prostaglandin E2 (R02265, EC 5.3.99.3). Catalysed by microsomal prostaglandin-E synthase 2: PTGES2 (100155133); microsomal prostaglandin-E synthase 1: PTGES (654407); cytosolic prostaglandin-E synthase: PTGES3 (100155956).
Prostaglandin E2 => (5Z,13E)-11alpha-Hydroxy-9,15-dioxoprost-5,13-dienoate. Prostaglandin E2 + NAD+ <=> (5Z,13E)-11alpha-Hydroxy-9,15-dioxoprost-5,13-dienoate + NADH + H+ (R02580, EC 1.1.1.141). Catalysed by 15-hydroxyprostaglandin dehydrogenase (NAD): HPGD.
(5Z,13E)-11alpha-Hydroxy-9,15-dioxoprost-5,13-dienoate => (5Z)-11alpha-Hydroxy-9,15-dioxoprostanoate. (5Z)-11alpha-Hydroxy-9,15-dioxoprostanoate + NAD+ <=> (5Z,13E)-11alpha-Hydroxy-9,15-dioxoprost-5,13-dienoate + NADH + H+ (R04556, EC 1.3.1.48). Catalysed by prostaglandin reductase 3: PTGR3 (100737192); prostaglandin reductase 1: PTGR1 (397678); prostaglandin reductase 2: PTGR2 (100156930).
(5Z,13E)-11alpha-Hydroxy-9,15-dioxoprost-5,13-dienoate => (5Z)-11alpha-Hydroxy-9,15-dioxoprostanoate. (5Z)-11alpha-Hydroxy-9,15-dioxoprostanoate + NADP+ <=> (5Z,13E)-11alpha-Hydroxy-9,15-dioxoprost-5,13-dienoate + NADPH + H+ (R04557, EC 1.3.1.48). Catalysed by prostaglandin reductase 3: PTGR3; prostaglandin reductase 1: PTGR1; prostaglandin reductase 2: PTGR2.
Prostaglandin E2 => Prostaglandin F2alpha. Prostaglandin F2alpha + NADP+ <=> Prostaglandin E2 + NADPH + H+ (R02581, EC 1.1.1.184, 1.1.1.189). Catalysed by carbonyl reductase 1: 100622246, 110256480, 110256481, 110256483, CBR1 (397143); carbonyl reductase 2: CBR2 (396780); carbonyl reductase 3: CBR3 (100512990).
Prostaglandin H2 <=> Prostaglandin D2 (R02266, EC 5.3.99.2). Catalysed by prostaglandin-H2 D-isomerase: PTGDS (397456); prostaglandin-H2 D-isomerase / glutathione transferase: HPGDS (100623584).
Prostaglandin D2 => 11-epi-Prostaglandin F2alpha. 11-epi-Prostaglandin F2alpha + NADP+ <=> Prostaglandin D2 + H+ + NADPH (R02799, EC 1.1.1.188). Catalysed by aldo-keto reductase family 1 member C3: AKR1C4 (654406), AKR1C1 (733634), AKR1C2 (733635), AKR1C3 (733694).
Prostaglandin H2 <=> Prostaglandin I2 (R02267, EC 5.3.99.4). Catalysed by prostacyclin synthase: PTGIS (100126284).
Prostaglandin H2 <=> Thromboxane A2 (R02268, EC 5.3.99.5). Catalysed by thromboxane-A synthase: TBXAS1 (397112).
Prostaglandin H2 => Prostaglandin F2alpha. Thioredoxin + Prostaglandin H2 <=> Thioredoxin disulfide + Prostaglandin F2alpha (R09506, EC 1.11.1.20). Catalysed by prostamide/prostaglandin F2alpha synthase: PRXL2B (100134955).
Arachidonate => 15(S)-HPETE. Arachidonate + Oxygen <=> 15(S)-HPETE (R01593, EC 1.13.11.33). Catalysed by arachidonate 15-lipoxygenase: ALOX15 (396971); arachidonate 15-lipoxygenase (second type) / 8-lipoxygenase (S-type): ALOX15B (100525835).
15(S)-HPETE => (15S)-15-Hydroxy-5,8,11-cis-13-trans-eicosatetraenoate. 2 Glutathione + 15(S)-HPETE <=> Glutathione disulfide + (15S)-15-Hydroxy-5,8,11-cis-13-trans-eicosatetraenoate + H2O (R07035, EC 1.11.1.12). Catalysed by phospholipid-hydroperoxide glutathione peroxidase: GPX4 (399537).
15(S)-HPETE <=> 15H-11,12-EETA (R07042, EC 1.14.14.1). Catalysed by cytochrome P450 family 2 subfamily C: 100739741, CYP2C301 (403106), CYP2C33 (403107), CYP2C297 (403108), CYP2C293 (403110), CYP2C42 (403111), CYP2C49 (403215); cytochrome P450 family 2 subfamily J: CYP2J34 (100524750), CYP2J93 (100524940), CYP2J35 (100525112), CYP2J33 (100621407), 110261221.
15H-11,12-EETA => 11,12,15-THETA. 15H-11,12-EETA + H2O <=> 11,12,15-THETA (R07044, EC 1.14.14.1). Catalysed by cytochrome P450 family 2 subfamily J: CYP2J34, CYP2J93, CYP2J35, CYP2J33, 110261221.
15(S)-HPETE <=> 11H-14,15-EETA (R07043, EC 1.14.14.1). Catalysed by cytochrome P450 family 2 subfamily C: 100739741, CYP2C301, CYP2C33, CYP2C297, CYP2C293, CYP2C42, CYP2C49; cytochrome P450 family 2 subfamily J: CYP2J34, CYP2J93, CYP2J35, CYP2J33, 110261221.
11H-14,15-EETA => 11,14,15-THETA. 11H-14,15-EETA + H2O <=> 11,14,15-THETA (R07045, EC 1.14.14.1). Catalysed by cytochrome P450 family 2 subfamily J: CYP2J34, CYP2J93, CYP2J35, CYP2J33, 110261221.
Arachidonate => 5(S)-HPETE. Arachidonate + Oxygen <=> 5(S)-HPETE (R01595, EC 1.13.11.34). Catalysed by arachidonate 5-lipoxygenase: ALOX5 (100156205).
5(S)-HPETE => Leukotriene A4. 5(S)-HPETE <=> Leukotriene A4 + H2O (R03058, EC 1.13.11.34). Catalysed by arachidonate 5-lipoxygenase: ALOX5.
Leukotriene A4 => Leukotriene B4. Leukotriene A4 + H2O <=> Leukotriene B4 (R03057, EC 3.3.2.6). Catalysed by leukotriene-A4 hydrolase: LTA4H (100154219).
Leukotriene B4 => 12-Keto-leukotriene B4. Leukotriene B4 + NAD+ <=> 12-Keto-leukotriene B4 + H+ + NADH (R03863, EC 1.3.1.48). Catalysed by prostaglandin reductase 3: PTGR3; prostaglandin reductase 1: PTGR1; prostaglandin reductase 2: PTGR2.
Leukotriene B4 => 12-Keto-leukotriene B4. Leukotriene B4 + NADP+ <=> 12-Keto-leukotriene B4 + H+ + NADPH (R03864, EC 1.3.1.48). Catalysed by prostaglandin reductase 3: PTGR3; prostaglandin reductase 1: PTGR1; prostaglandin reductase 2: PTGR2.
Leukotriene A4 => Leukotriene C4. Leukotriene A4 + Glutathione <=> Leukotriene C4 (R03059, EC 4.4.1.20). Catalysed by leukotriene-C4 synthase: LTC4S (100520063).
Leukotriene C4 => Leukotriene D4. Leukotriene C4 + H2O <=> Leukotriene D4 + L-Glutamate (R09875, EC 3.4.19.14). Catalysed by gamma-glutamyltranspeptidase / glutathione hydrolase / leukotriene-C4 hydrolase: GGT5 (100157523), GGT1 (397095).
5(S)-HPETE => 5(S)-HETE. 2 Glutathione + 5(S)-HPETE <=> Glutathione disulfide + 5(S)-HETE + H2O (R07034, EC 1.11.1.12). Catalysed by phospholipid-hydroperoxide glutathione peroxidase: GPX4.
Arachidonate => 12(S)-HPETE. Arachidonate + Oxygen <=> 12(S)-HPETE (R01596, EC 1.13.11.31). Catalysed by arachidonate 12-lipoxygenase: ALOX12 (100620614).
12(S)-HPETE <=> Hepoxilin A3 (R07039, EC 5.4.4.7). Catalysed by hydroperoxy icosatetraenoate dehydratase/isomerase: ALOXE3 (100511043).
12(S)-HPETE <=> Hepoxilin B3 (R07040, EC 5.4.4.7). Catalysed by hydroperoxy icosatetraenoate dehydratase/isomerase: ALOXE3.
12(S)-HPETE => 12(S)-HETE. 2 Glutathione + 12(S)-HPETE <=> Glutathione disulfide + 12(S)-HETE + H2O (R13043, EC 1.11.1.12). Catalysed by phospholipid-hydroperoxide glutathione peroxidase: GPX4.
12(S)-HPETE => 12-OxoETE. 12(S)-HPETE <=> 12-OxoETE + H2O (R13045, EC 4.2.1.152). Catalysed by hydroperoxy icosatetraenoate dehydratase/isomerase: ALOXE3.
Arachidonate => 12(R)-HPETE. Arachidonate + Oxygen <=> 12(R)-HPETE (R07038, EC 1.13.11.-). Catalysed by arachidonate 12-lipoxygenase (R-type): ALOX12B (100526246).
12(R)-HPETE => 12-OxoETE. 12(R)-HPETE <=> 12-OxoETE + H2O (R13044, EC 4.2.1.152). Catalysed by hydroperoxy icosatetraenoate dehydratase/isomerase: ALOXE3.
Arachidonate => 20-HETE. Arachidonate + [Reduced NADPH---hemoprotein reductase] + Oxygen <=> 20-HETE + [Oxidized NADPH---hemoprotein reductase] + H2O (R07041, EC 1.14.14.80). Catalysed by long-chain fatty acid omega-monooxygenase: CYP2U1 (100518620); long-chain fatty acid omega-monooxygenase: CYP4A90 (100522145), 110255311, CYP4A24 (403326).
Arachidonate => 19(S)-HETE. Arachidonate + [Reduced NADPH---hemoprotein reductase] + Oxygen <=> 19(S)-HETE + [Oxidized NADPH---hemoprotein reductase] + H2O (R07046, EC 1.14.14.1, 1.14.14.80, 1.14.14.-). Catalysed by cytochrome P450 family 2 subfamily E1: CYP2E1 (403216); cytochrome P450 family 2 subfamily J: CYP2J34, CYP2J93, CYP2J35, CYP2J33, 110261221; long-chain fatty acid omega-monooxygenase: CYP2U1; long-chain fatty acid omega-monooxygenase: CYP4A90, 110255311, CYP4A24.
Arachidonate => 14,15-EET. Arachidonate + Oxygen + NADPH + H+ <=> 14,15-EET + NADP+ + H2O (R07048, EC 1.14.14.1). Catalysed by cytochrome P450 family 2 subfamily B: CYP2B6A (102165015), CYP2B6B (403104); cytochrome P450 family 2 subfamily C: 100739741, CYP2C301, CYP2C33, CYP2C297, CYP2C293, CYP2C42, CYP2C49; cytochrome P450 family 2 subfamily J: CYP2J34, CYP2J93, CYP2J35, CYP2J33, 110261221.
14,15-EET => 14,15-DHET. 14,15-EET + H2O <=> 14,15-DHET (R07108, EC 3.3.2.10). Catalysed by soluble epoxide hydrolase / lipid-phosphate phosphatase: EPHX2 (414425).
Arachidonate => 11,12-EET. Arachidonate + Oxygen + NADPH + H+ <=> 11,12-EET + NADP+ + H2O (R07050, EC 1.14.14.1). Catalysed by cytochrome P450 family 2 subfamily B: CYP2B6A, CYP2B6B; cytochrome P450 family 2 subfamily C: 100739741, CYP2C301, CYP2C33, CYP2C297, CYP2C293, CYP2C42, CYP2C49; cytochrome P450 family 2 subfamily J: CYP2J34, CYP2J93, CYP2J35, CYP2J33, 110261221; long-chain fatty acid omega-monooxygenase: CYP4A90, 110255311, CYP4A24.
11,12-EET => 11,12-DHET. 11,12-EET + H2O <=> 11,12-DHET (R07109, EC 3.3.2.10). Catalysed by soluble epoxide hydrolase / lipid-phosphate phosphatase: EPHX2.
Arachidonate => 8,9-EET. Arachidonate + Oxygen + NADPH + H+ <=> 8,9-EET + NADP+ + H2O (R07051, EC 1.14.14.1). Catalysed by cytochrome P450 family 2 subfamily B: CYP2B6A, CYP2B6B; cytochrome P450 family 2 subfamily C: 100739741, CYP2C301, CYP2C33, CYP2C297, CYP2C293, CYP2C42, CYP2C49; cytochrome P450 family 2 subfamily J: CYP2J34, CYP2J93, CYP2J35, CYP2J33, 110261221.
8,9-EET => 8,9-DHET. 8,9-EET + H2O <=> 8,9-DHET (R07110, EC 3.3.2.10). Catalysed by soluble epoxide hydrolase / lipid-phosphate phosphatase: EPHX2.
Arachidonate => 5,6-EET. Arachidonate + Oxygen + NADPH + H+ <=> 5,6-EET + NADP+ + H2O (R07052, EC 1.14.14.1). Catalysed by cytochrome P450 family 2 subfamily B: CYP2B6A, CYP2B6B; cytochrome P450 family 2 subfamily C: 100739741, CYP2C301, CYP2C33, CYP2C297, CYP2C293, CYP2C42, CYP2C49; cytochrome P450 family 2 subfamily J: CYP2J34, CYP2J93, CYP2J35, CYP2J33, 110261221.
5,6-EET => 5,6-DHET. 5,6-EET + H2O <=> 5,6-DHET (R07111, EC 3.3.2.10). Catalysed by soluble epoxide hydrolase / lipid-phosphate phosphatase: EPHX2.
Arachidonate => 8(S)-HPETE. Arachidonate + Oxygen <=> 8(S)-HPETE (R07053, EC 1.13.11.-). Catalysed by arachidonate 15-lipoxygenase (second type) / 8-lipoxygenase (S-type): ALOX15B.
Arachidonate => 16(R)-HETE. Arachidonate + Oxygen + NADPH + H+ <=> 16(R)-HETE + NADP+ + H2O (R07054, EC 1.14.14.1). Catalysed by cytochrome P450 family 2 subfamily C: 100739741, CYP2C301, CYP2C33, CYP2C297, CYP2C293, CYP2C42, CYP2C49.
